Virion - Hepatitis viruses - Leishmania martiniquensis
KEGG pathway lmat03272
Organism: Leishmania martiniquensis (Eukaryotes > Protists > Euglenozoa > Kinetoplasts)
Genes are placed on KEGG's reference pathway by orthology. The organism may not use every step.
Class: Genetic Information Processing > Information processing in viruses

Genes
LSCM1_02362 (92512457): vacuolar protein-sorting-associated protein 4 [K12196]
LSCM1_04536 (92514552): vacuolar protein-sorting-associated protein 4 [K12196]
LSCM1_01205 (92511341): charged multivesicular body protein 1 [K12197]
LSCM1_02694 (92512783): charged multivesicular body protein 1 [K12197]
LSCM1_03512 (92513566): programmed cell death 6-interacting protein [K12200]
